Purine biosynthesis in Gallionella capsiferriformans ES-2

Genome GCF_000145255.1 (Betaproteobacteria); 16 of 20 orthologous groups present.

- PurF, Glutamine phosphoribosylpyrophosphate amidotransferase (COG0034; EC 2.4.2.14): GALF_RS02560 (WP_013292492.1, 508 aa)
- PurD, Phosphoribosylamine-glycine ligase (COG0151; EC 6.3.4.13): GALF_RS13255 (WP_013294574.1, 425 aa)
- PurN, Folate-dependent phosphoribosylglycinamide formyltransferase (COG0299; EC 2.1.2.2): GALF_RS11820 (WP_013294299.1, 212 aa)
- PurT, Formate-dependent phosphoribosylglycinamide formyltransferase (COG0027; EC 2.1.2.-): GALF_RS08555 (WP_013293658.1, 403 aa)
- PurU, Formyltetrahydrofolate hydrolase (COG0788; EC 3.5.1.10): GALF_RS00525 (WP_013292092.1, 282 aa)
- PurL1, Phosphoribosylformylglycinamidine (FGAM) synthase, synthetase domain (COG0046; EC 6.3.5.3): GALF_RS02650 (WP_013292510.1, 1284 aa)
- PurL2, Phosphoribosylformylglycinamidine (FGAM) synthase, glutamine amidotransferase domain (COG0047; EC 6.3.5.3): GALF_RS02650 (WP_013292510.1, 1284 aa)
- PurM, Phosphoribosylaminoimidazole (AIR) synthetase (COG0150; EC 6.3.3.1): GALF_RS11815 (WP_013294298.1, 349 aa)
- PurE, Phosphoribosylcarboxyaminoimidazole (NCAIR) mutase (COG0041; EC 5.4.99.18): GALF_RS00200 (WP_013292026.1, 164 aa)
- PurC, Phosphoribosylaminoimidazole-succinocarboxamide (SAICAR) synthase (COG0152; EC 6.3.2.6): GALF_RS00205 (WP_013292027.1, 294 aa)
- PurB, Adenylosuccinate lyase (COG0015; EC 4.3.2.2): GALF_RS11450 (WP_013294226.1, 457 aa)
- PurH, Phosphoribosylaminoimidazolecarboxamide formyltransferase (AICAR transformylase) (COG0138; EC 2.1.2.3): GALF_RS13260 (WP_013294575.1, 521 aa)
- PurA, Adenylosuccinate synthase (COG0104; EC 6.3.4.4): GALF_RS06280 (WP_013293221.1, 436 aa)
- GuaB, IMP dehydrogenase/GMP reductase (COG0516; EC 1.1.1.205): GALF_RS04210 (WP_013292816.1, 486 aa)
- GuaA1, GMP synthase, glutamine amidotransferase domain (COG0518; EC 6.3.5.2): GALF_RS04215 (WP_041938247.1, 527 aa), GALF_RS11285 (WP_013294194.1, 233 aa)
- GuaA2, GMP synthase, PP-ATPase domain/subunit (COG0519; EC 6.3.5.2): GALF_RS04215 (WP_041938247.1, 527 aa)
Not found in this genome: PurS (COG1828), PurK (COG0026), PurP (COG1759), PurO (COG3363)
